S-adenosyl-L-methionine biosynthesis in Adhaeribacter aerolatus

Class: Amino-acid biosynthesis. Proteins placed by automatic annotation (unreviewed entries).

Sub-pathway: S-adenosyl-L-methionine from L-methionine
Step 1 of 1: methionine adenosyltransferase (EC 2.5.1.6). Genes: metK (AAE02nite_25370, A0A512AYS6)
  L-methionine + ATP + H2O = S-adenosyl-L-methionine + phosphate + diphosphate [RHEA:21080]
